One subsystem of Gut microbiome atlas model msp_0550, a genome-scale metabolic model of unclassified Lachnospiraceae (metagenomic species pangenome msp_0550): 13 reactions.
The model file names no subsystems; reactions are grouped by the subsystem or pathway that their identifiers have in BiGG, VMH, KEGG or MetaCyc, so a group may be only a fragment of its pathway.

1. Hexosaminidase, EC 3.2.1.52
   H2O + Chitobiose → 2 N-Acetyl-D-glucosamine  (cytosol)

2. N-Acetylneuraminate pyruvate-lyase, EC 4.1.3.3
   Neu5Ac ⇌ Pyruvate + N-Acetyl-D-mannosamine  (cytosol)

3. N-Acetyl-D-glucosamine-6-phosphate amidohydrolase, EC 3.5.1.25
   H2O + N-Acetyl-D-glucosamine 6-phosphate → Acetate + D-Glucosamine phosphate  (cytosol)

4. D-Glucosamine-6-phosphate ketol-isomerase(deaminating), EC 3.5.99.6
   H2O + D-Glucosamine phosphate ⇌ NH3 + D-fructose-6-phosphate  (cytosol)

5. D-Glucosamine 1-phosphate 1,6-phosphomutase, EC 5.4.2.10, 5.4.2.2
   D-Glucosamine1-phosphate ⇌ D-Glucosamine phosphate  (cytosol)

6. N-Acetyl-D-glucosamine 6-phosphate 2-epimerase, EC 5.1.3.9
   N-Acetyl-D-glucosamine 6-phosphate ⇌ N-Acetylmannosamine 6-phosphate  (cytosol)

7. CDPglucose 4,6-hydro-lyase, EC 4.2.1.45
   CDP-glucose → H2O + CDP-4-dehydro-6-deoxy-D-glucose  (cytosol)

8. Acetyl-CoA:D-glucosamine-1-phosphate N-acetyltransferase, EC 2.3.1.157, 2.3.1.4
   Acetyl-CoA + D-Glucosamine1-phosphate → CoA + H+ + N-Acetyl-D-glucosamine1-phosphate  (cytosol)

9. UTP:N-acetyl-alpha-D-glucosamine-1-phosphate uridylyltransferase, EC 2.7.7.23
   UTP + N-Acetyl-D-glucosamine1-phosphate ⇌ PPi + UDP-N-acetylglucosamine  (cytosol)

10. Phosphoenolpyruvate:UDP-N-acetyl-D-glucosamine, EC 2.5.1.7
   UDP-N-acetylglucosamine + Phosphoenolpyruvate ⇌ Phosphate + H+ + UDP-N-acetylglucosamine enolpyruvate  (cytosol)

11. UDP-N-acetylmuramate:NADP+ oxidoreductase, EC 1.1.1.158
   NADH + H+ + UDP-N-acetylglucosamine enolpyruvate → NAD + UDP-MurNAc  (cytosol)

12. UDP-N-acetylmuramate:NADP+ oxidoreductase, EC 1.1.1.158
   NADPH + H+ + UDP-N-acetylglucosamine enolpyruvate → NADP + UDP-MurNAc  (cytosol)

13. rxn07474, EC 2.6.1.-
   2-Oxoglutarate + UDP-L-Ara4N → L-Glutamate + UDP-L-Ara4O  (cytosol)

Subsystem: Amino sugar and nucleotide sugar metabolism